Pathway: Toll and Imd signaling pathway - Bombus pascuorum (common carder bee)
KEGG pathway bpas04624
Organism: Bombus pascuorum (common carder bee) (Eukaryotes > Animals > Insects > Hymenoptera)
Projected from a reference pathway through KEGG orthologs, so not all of it need apply to this organism.
Class: Organismal Systems > Immune system

## Interactions and regulation (reference wiring, genes placed by orthology)
GNBP3 activates 132906240 [MODSP].
132909573 [GNBP1] activates 132906240 [MODSP].
tub binds Myd88 and pll.
pll activates cact by phosphorylation.
cact binds Dl.
slmb activates cact by ubiquitination.
Dl activates 132909775 [DEF].
Duox activates Hydrogen peroxide.
Mekk1 activates lic by phosphorylation.
lic activates 132914271 [P38] by phosphorylation.
132914271 [P38] activates Atf-2 by phosphorylation.
eff binds Uev1A and Diap2.
Uev1A binds 132914281 [UBE2N].
Diap2 binds 132914281 [UBE2N].
Diap2 binds Imd and Dredd (ubiquitination).
Dredd activates Imd.
Dredd binds Fadd.
Imd activates 132912614 [MAP3K7].
132912614 [MAP3K7] activates 132905483 [MAP2K7] by phosphorylation.
132912614 [MAP3K7] binds Tab2.
132905483 [MAP2K7] activates bsk by phosphorylation.
Fadd binds Imd.
132912941 [PIRK] inhibits 132916501 [PGRP-LC] and Imd.
132916501 [PGRP-LC] activates Imd.
IKKbeta activates Rel by phosphorylation.
casp inhibits Rel.
Rel activates 132912941 [PIRK].

## Genes
Fadd (132908531): FAS-associated death domain protein [K02373]
Rel (132904510): nuclear factor NF-kappa-B p105 subunit [K02580]
slmb (132912205): beta-TrCP isoform X1 [K03362]
Dredd (132910296): caspase-8-like [K04398; EC 3.4.22.61]
Tab2 (132913219): TAK1-binding protein 2 [K04404]
132912614: mitogen-activated protein kinase kinase kinase 7-like [K04427; EC 2.7.11.25]
Mekk1 (132908685): mitogen-activated protein kinase kinase kinase 4 [K04428; EC 2.7.11.25]
132905483: dual specificity mitogen-activated protein kinase kinase hemipterous-like [K04431; EC 2.7.12.2]
lic (132913331): dual specificity mitogen-activated protein kinase kinase 6 isoform X1 [K04432; EC 2.7.12.2]
bsk (132905511): stress-activated protein kinase JNK isoform X1 [K04440; EC 2.7.11.24]
132914271: mitogen-activated protein kinase p38b-like isoform X1 [K04441; EC 2.7.11.24]
Jra (132906288): transcription factor AP-1 [K04448]
Atf-2 (132911444): cyclic AMP-dependent transcription factor ATF-2 [K04450]
Myd88 (132905599): myeloid differentiation primary response protein MyD88 [K04729]
pll (132904565): serine/threonine-protein kinase pelle [K04730; EC 2.7.11.1]
tub (132913993): protein Tube [K04733; EC 2.7.11.1]
cact (132910056): NF-kappa-B inhibitor alpha [K04734]
eff (132909838): ubiquitin-conjugating enzyme E2-17 kDa [K06689; EC 2.3.2.23]
IKKbeta (132907958): inhibitor of nuclear factor kappa-B kinase subunit beta-like [K07209; EC 2.7.11.10]
kay (132912515): fos-like antigen, invertebrate [K09031]
Dl (132910187): c-Rel proto-oncogene protein [K09254]
132909999: ankyrin-2-like isoform X1 [K09255]
132914281: ubiquitin-conjugating enzyme E2 N [K10580; EC 2.3.2.23]
Uev1A (132908743): ubiquitin-conjugating enzyme E2 variant 2 isoform X1 [K10704]
Duox (132905008): dual oxidase isoform X1 [K13411; EC 1.6.3.1, 1.11.1.-]
Diap2 (132910880): baculoviral IAP repeat-containing protein 2/3 [K16060]
132909775: defensin [K20668]
132906240: modular serine protease [K20674; EC 3.4.21.-]
GNBP3 (132906538): gram-negative bacteria-binding protein 3 [K20692]
132909573: gram-negative bacteria-binding protein 1 [K20697]
Imd (132912722): immune deficiency [K20699]
132912941: poor Imd response upon knock-in [K20701]
casp (132910464): FAS-associated factor 1 [K20703]
132916501: peptidoglycan recognition protein LC [K24075]
